EMBL GEMs Flavobacterium daejeonense DSM 17708: Histidine metabolism
Organism: Flavobacterium daejeonense DSM 17708
10 reactions and 8 genes.
The model file names no subsystems; reactions are grouped by the subsystem or pathway that their identifiers have in BiGG, VMH, KEGG or MetaCyc, so a group may be only a fragment of its pathway.

- Allantoate + H2O <=> (-)-Ureidoglycolate + Urea in the cytosol. Allantoate amidinohydrolase  reversible (EC 3.5.3.4), no gene assigned.
- D-erythro-1-(Imidazol-4-yl)glycerol 3-phosphate => H2O + 3-(Imidazol-4-yl)-2-oxopropyl phosphate in the cytosol. Imidazoleglycerol-phosphate dehydratase (EC 4.2.1.19), encoded by WP_026713624.1.
- L-Glutamate + 3-(Imidazol-4-yl)-2-oxopropyl phosphate => 2-Oxoglutarate + L-Histidinol phosphate in the cytosol. Histidinol-phosphate transaminase (EC 2.6.1.9), encoded by WP_026713623.1.
- H2O + L-Histidinol phosphate => L-Histidinol + Phosphate in the cytosol. Histidinol-phosphatase (EC 3.1.3.15), encoded by WP_026713624.1.
- H2O + L-Histidinol + 2 Nicotinamide adenine dinucleotide => 3 H+ + L-Histidine + 2 Nicotinamide adenine dinucleotide - reduced in the cytosol. Histidinol dehydrogenase (EC 1.1.1.23), encoded by WP_026713622.1.
- ATP + Alpha-D-Ribose 5-phosphate <=> AMP + H+ + 5-Phospho-alpha-D-ribose 1-diphosphate in the cytosol. Phosphoribosylpyrophosphate synthetase (EC 2.7.6.1), encoded by WP_026714359.1.
- ATP + 5-Phospho-alpha-D-ribose 1-diphosphate => Diphosphate + 1-(5-Phosphoribosyl)-ATP in the cytosol. ATP phosphoribosyltransferase (EC 2.4.2.17), encoded by WP_026713621.1.
- H2O + 1-(5-Phosphoribosyl)-ATP => H+ + Diphosphate + 1-(5-Phosphoribosyl)-AMP in the cytosol. Phosphoribosyl-ATP pyrophosphatase (EC 3.6.1.31), encoded by WP_026713622.1 or WP_026713628.1 or WP_026714186.1.
- H2O + 1-(5-Phosphoribosyl)-AMP => 1-(5-Phosphoribosyl)-5-[(5-phosphoribosylamino)methylideneamino]imidazole-4-carboxamide in the cytosol. Phosphoribosyl-AMP cyclohydrolase (EC 3.5.4.19), encoded by WP_026713622.1 or WP_026713628.1 or WP_026714186.1.
- 1-(5-Phosphoribosyl)-5-[(5-phosphoribosylamino)methylideneamino]imidazole-4-carboxamide <=> 5-[(5-phospho-1-deoxyribulos-1-ylamino)methylideneamino]-1-(5-phosphoribosyl)imidazole-4-carboxamide in the cytosol. 1-(5-phosphoribosyl)-5-[(5-phosphoribosylamino)methylideneamino)imidazole-4-carboxamide isomerase (EC 5.3.1.16), encoded by WP_026713626.1.